# Homologous recombination - Natronorubrum bangense
KEGG pathway nbg03440
Organism: Natronorubrum bangense (Prokaryotes > Archaea > Methanobacteriota > Natronorubrum)
The steps and any description are KEGG's general ones. This genome's genes are matched to them by orthology.
Class: Genetic Information Processing > Replication and repair

[Genes]
  DV706_07415: recombinase RecJ [K07462; EC 3.1.-.-]
  DV706_08190: single-stranded DNA binding protein [K07466]
